Organism: Litoreibacter janthinus. Proteins placed by automatic annotation (unreviewed entries).

Sub-pathway: L-ornithine and urea from L-arginine
Step 1 of 1: arginase (EC 3.5.3.1). Genes: SAMN04488002_0393 (A0A1I6FVD4)
  L-arginine + H2O = urea + L-ornithine [RHEA:20569]

Pathway: urea cycle (nitrogen metabolism) in Litoreibacter janthinus.
